IMP biosynthesis via de novo pathway in Streptomyces kasugaensis

Class: Purine metabolism. Proteins placed by automatic annotation (unreviewed entries).

Sub-pathway: IMP from 5-formamido-1-(5-phospho-D-ribosyl)imidazole-4-carboxamide
Step 1 of 1: IMP cyclohydrolase (EC 3.5.4.10); phosphoribosylaminoimidazolecarboxamide formyltransferase (EC 2.1.2.3). Genes: purH (EYS09_37360, A0A4Q9HKP2)
  IMP + H2O = 5-formamido-1-(5-phospho-D-ribosyl)imidazole-4-carboxamide [RHEA:18445]
  (6R)-10-formyltetrahydrofolate + 5-amino-1-(5-phospho-beta-D-ribosyl)imidazole-4-carboxamide = 5-formamido-1-(5-phospho-D-ribosyl)imidazole-4-carboxamide + (6S)-5,6,7,8-tetrahydrofolate [RHEA:22192]

Sub-pathway: N(1)-(5-phospho-D-ribosyl)glycinamide from 5-phospho-alpha-D-ribose 1-diphosphate
Step 1 of 2: amidophosphoribosyltransferase (EC 2.4.2.14). Genes: purF (EYS09_13180, A0A4Q9HVN4)
  5-phospho-beta-D-ribosylamine + L-glutamate + diphosphate = 5-phospho-alpha-D-ribose 1-diphosphate + L-glutamine + H2O [RHEA:14905]
Step 2 of 2: phosphoribosylamine--glycine ligase (EC 6.3.4.13). Genes: purD (EYS09_29140, A0A4Q9HN06)
  5-phospho-beta-D-ribosylamine + glycine + ATP = N(1)-(5-phospho-beta-D-ribosyl)glycinamide + ADP + phosphate + H(+) [RHEA:17453]

Sub-pathway: N(2)-formyl-N(1)-(5-phospho-D-ribosyl)glycinamide from N(1)-(5-phospho-D-ribosyl)glycinamide (10-formyl THF route)
Step 1 of 1: phosphoribosylglycinamide formyltransferase 1 (EC 2.1.2.2). Genes: EYS09_37365 (A0A4V2JHH1)
  N(1)-(5-phospho-beta-D-ribosyl)glycinamide + (6R)-10-formyltetrahydrofolate = N(2)-formyl-N(1)-(5-phospho-beta-D-ribosyl)glycinamide + (6S)-5,6,7,8-tetrahydrofolate + H(+) [RHEA:15053]

Sub-pathway: 5-amino-1-(5-phospho-D-ribosyl)imidazole from N(2)-formyl-N(1)-(5-phospho-D-ribosyl)glycinamide
Step 1 of 2: phosphoribosylformylglycinamidine synthase (EC 6.3.5.3). Genes: purS (EYS09_13200, A0A4Q9HVK5), purL (EYS09_13190, A0A4Q9HVQ5)
  N(2)-formyl-N(1)-(5-phospho-beta-D-ribosyl)glycinamide + L-glutamine + ATP + H2O = 2-formamido-N(1)-(5-O-phospho-beta-D-ribosyl)acetamidine + L-glutamate + ADP + phosphate + H(+) [RHEA:17129]
Step 1 of 2: phosphoribosylformylglycinamidine synthase (EC 6.3.5.3); glutaminase (EC 3.5.1.2). Genes: purQ (EYS09_13195, A0A4Q9HWA9)
  N(2)-formyl-N(1)-(5-phospho-beta-D-ribosyl)glycinamide + L-glutamine + ATP + H2O = 2-formamido-N(1)-(5-O-phospho-beta-D-ribosyl)acetamidine + L-glutamate + ADP + phosphate + H(+) [RHEA:17129]
  L-glutamine + H2O = L-glutamate + NH4(+) [RHEA:15889]
Step 2 of 2: phosphoribosylformylglycinamidine cyclo-ligase (EC 6.3.3.1). Genes: purM (EYS09_13175, A0A4Q9HWA1)
  2-formamido-N(1)-(5-O-phospho-beta-D-ribosyl)acetamidine + ATP = 5-amino-1-(5-phospho-beta-D-ribosyl)imidazole + ADP + phosphate + H(+) [RHEA:23032]

Sub-pathway: 5-amino-1-(5-phospho-D-ribosyl)imidazole-4-carboxylate from 5-amino-1-(5-phospho-D-ribosyl)imidazole (N5-CAIR route)
Step 1 of 2: 5-(carboxyamino)imidazole ribonucleotide synthase (EC 6.3.4.18). Genes: purK (EYS09_06460, A0A4Q9I0R1)
  5-amino-1-(5-phospho-beta-D-ribosyl)imidazole + hydrogencarbonate + ATP = 5-carboxyamino-1-(5-phospho-D-ribosyl)imidazole + ADP + phosphate + 2 H(+) [RHEA:19317]
Step 2 of 2: 5-(carboxyamino)imidazole ribonucleotide mutase (EC 5.4.99.18). Genes: purE (EYS09_06465, A0A4Q9HYX3)
  5-carboxyamino-1-(5-phospho-D-ribosyl)imidazole + H(+) = 5-amino-1-(5-phospho-D-ribosyl)imidazole-4-carboxylate [RHEA:13193]

Sub-pathway: 5-amino-1-(5-phospho-D-ribosyl)imidazole-4-carboxamide from 5-amino-1-(5-phospho-D-ribosyl)imidazole-4-carboxylate
Step 1 of 2: phosphoribosylaminoimidazolesuccinocarboxamide synthase (EC 6.3.2.6). Genes: purC (EYS09_33030, A0A4Q9HL60)
  5-amino-1-(5-phospho-D-ribosyl)imidazole-4-carboxylate + L-aspartate + ATP = (2S)-2-[5-amino-1-(5-phospho-beta-D-ribosyl)imidazole-4-carboxamido]succinate + ADP + phosphate + 2 H(+) [RHEA:22628]
Step 2 of 2: adenylosuccinate lyase (EC 4.3.2.2). Genes: EYS09_08580 (A0A4Q9HXV9)
  (2S)-2-[5-amino-1-(5-phospho-beta-D-ribosyl)imidazole-4-carboxamido]succinate = 5-amino-1-(5-phospho-beta-D-ribosyl)imidazole-4-carboxamide + fumarate [RHEA:23920]
  N(6)-(1,2-dicarboxyethyl)-AMP = fumarate + AMP [RHEA:16853]

Sub-pathway: formate from 10-formyl-5,6,7,8-tetrahydrofolate
Step 1 of 1: formyltetrahydrofolate deformylase (EC 3.5.1.10). Genes: purU (EYS09_32830, A0A4Q9HLB6)
  (6R)-10-formyltetrahydrofolate + H2O = (6S)-5,6,7,8-tetrahydrofolate + formate + H(+) [RHEA:19833]
